Organism: Diplocarpon coronariae. Proteins placed by automatic annotation (unreviewed entries).

Sub-pathway: alpha-D-mannose 1-phosphate from D-fructose 6-phosphate
Step 1 of 2: mannose-6-phosphate isomerase (EC 5.3.1.8). Genes: B2J93_7301 (A0A218YZS4)
  D-mannose 6-phosphate = D-fructose 6-phosphate [RHEA:12356]
Step 2 of 2: phosphomannomutase (EC 5.4.2.8). Genes: B2J93_5562 (A0A218Z0J9)
  alpha-D-mannose 1-phosphate = D-mannose 6-phosphate [RHEA:11140]

Sub-pathway: GDP-alpha-D-mannose from alpha-D-mannose 1-phosphate (GTP route)
Step 1 of 1: mannose-1-phosphate guanylyltransferase (EC 2.7.7.13). Genes: B2J93_6715 (A0A218ZIH5)
  alpha-D-mannose 1-phosphate + GTP + H(+) = GDP-alpha-D-mannose + diphosphate [RHEA:15229]

Not placed at a step:
Other members. Genes: B2J93_4810 (A0A218YZH5)

Pathway: GDP-alpha-D-mannose biosynthesis (nucleotide-sugar biosynthesis) in Diplocarpon coronariae.
